Organism: Lonicera japonica
Source: MapMan bin assignment (PLAZA 5.0)

Pathway (20):
Lj1A39T32, Lj1A914T43, Lj2A1184T85, Lj3C781T0, Lj3C811G14, Lj4A222T51, Lj4C241G1, Lj4C491G3, Lj4C726T2, Lj4C866G0, Lj4C925G5, Lj4C98G11, Lj5A680T25, Lj5C235T6, Lj6A668G44, Lj6A668G45, Lj7C483G0, Lj7C530T15, Lj9A568G56, Lju41A59G25

Phenylalanine and tyrosine (10):
Lj1A1231T40, Lj1A221T48, Lj1A723T13, Lj1C924T12, Lj2A267T59, Lj2C993G6, Lj4A114T83, Lj7A438G55, Lj7C733G5, Lj8C60T2

Tryptophan (13):
Lj1A799T34, Lj2A1080G35, Lj2C1160T10, Lj3C860T0, Lj5A126T76, Lj5A435T23, Lj6A732T67, Lj7A595G62, Lj8A12G8, Lj8A136T94, Lj8A66T51, Lj8A69G13, Lj8C167T13

MapMan bin: Amino acid metabolism > biosynthesis > shikimate family
Identifier: 4.1.5
Parent bin: Amino acid metabolism > biosynthesis
Child terms with annotated genes: Amino acid metabolism > biosynthesis > shikimate family > shikimate pathway (20); Amino acid metabolism > biosynthesis > shikimate family > phenylalanine and tyrosine (10); Amino acid metabolism > biosynthesis > shikimate family > tryptophan (13)
